Taurine and hypotaurine metabolism in [Faecalitalea] sp. UBA637 (metagenomic species pangenome msp_0160)
Subsystem of Gut microbiome atlas model msp_0160, a genome-scale metabolic model of [Faecalitalea] sp. UBA637 (metagenomic species pangenome msp_0160). It holds 4 reactions.
The model file names no subsystems; reactions are grouped by the subsystem or pathway that their identifiers have in BiGG, VMH, KEGG or MetaCyc, so a group may be only a fragment of its pathway.

reaction | equation | compartment | EC | gene rule | PMID
Acetyl-CoA:orthophosphate acetyltransferase | Phosphate + Acetyl-CoA + H+ <-> CoA + Acetylphosphate | cytosol | 2.3.1.8 | - | -
ATP:acetate phosphotransferase | ADP + Acetylphosphate -> ATP + Acetate + H+ | cytosol | 2.7.2.1, 2.7.2.15 | - | -
Taurine, 2-oxoglutarate:O2 oxidoreductase (sulfite-forming) | O2 + 2-Oxoglutarate + Taurine -> CO2 + Succinate + Sulfite + Aminoacetaldehyde | cytosol | 1.14.11.17 | - | -
(5-Glutamyl)-peptide:amino-acid 5-glutamyltransferase | H+ + Taurine + (5-L-Glutamyl)-peptide <-> 5-Glutamyl-taurine + Peptide | cytosol | 2.3.2.2 | - | -